Polypeptide chain elongation in Mycobacterium angelicum

Class: Protein biosynthesis. Proteins placed by automatic annotation (unreviewed entries).

Other members. Genes: efp (BST12_26460, A0A1W9ZAM4)
